One subsystem of AGORA2 Pantoea agglomerans P10c, a genome-scale metabolic model of Pantoea agglomerans P10c, version 2.01: 30 reactions and 20 genes.
Reactions are grouped by the subsystem they have in other AGORA2 strains.

- D-Arabinose 5-phosphate + H2O + Phosphoenolpyruvate <=> 3-Deoxy-D-manno-octulosonate 8-phosphate + phosphate in the cytoplasm. 3-deoxy-D-manno-octulosonic-acid 8-phosphate synthease, reversible (EC 2.5.1.55), encoded by Pantoea_agglomerans_P10c__.RAST.CDS.3027.
- H2O + 3-Deoxy-D-manno-octulosonate 8-phosphate => 3-Deoxy-D-manno-2-octulosonate + phosphate in the cytoplasm. 3-deoxy-manno-octulosonate-8-phosphatase (EC 3.1.3.45), encoded by Pantoea_agglomerans_P10c__.RAST.CDS.1797.
- CTP + 3-Deoxy-D-manno-2-octulosonate => CMP-3-deoxy-D-manno-octulosonate + Diphosphate in the cytoplasm. 3-deoxy-manno-octulosonate cytidylyltransferase (EC 2.7.7.38), encoded by Pantoea_agglomerans_P10c__.RAST.CDS.2719.
- CMP-3-deoxy-D-manno-octulosonate + KDO-lipid IV(A) <=> CMP + H+ + KDO(2)-lipid IV(A) in the cytoplasm. 3-deoxy-D-manno-octulosonic acid transferase (EC 2.4.99.13), encoded by Pantoea_agglomerans_P10c__.RAST.CDS.1337.
- Dodecanoyl-ACP (n-C12:0ACP) + KDO(2)-lipid IV(A) => acyl carrier protein + KDO(2)-lipid IV(A) with laurate in the cytoplasm. Endotoxin Synthesis (lauroyl transferase) (EC 2.3.1.-), encoded by Pantoea_agglomerans_P10c__.RAST.CDS.3625 or Pantoea_agglomerans_P10c__.RAST.CDS.1367 or Pantoea_agglomerans_P10c__.RAST.CDS.2830.
- KDO(2)-lipid IV(A) with laurate + Myristoyl-ACP (n-C14:0ACP) => acyl carrier protein + KDO(2)-lipid (A) in the cytoplasm. Endotoxin Synthesis (myristoyl transferase) (EC 2.3.1.-), no gene assigned.
- ADP-L-glycero-D-manno-heptose + KDO(2)-lipid (A) => ADP + H+ + heptosyl-kdo2-lipidA in the cytoplasm. heptosyltransferase I (LPS core synthesis) (EC 2.4.1.-), encoded by Pantoea_agglomerans_P10c__.RAST.CDS.1331.
- ADP-L-glycero-D-manno-heptose + heptosyl-kdo2-lipidA => ADP + H+ + heptosyl-heptosyl-kdo2-lipidA in the cytoplasm. heptosyltransferase II (LPS core synthesis) (EC 2.4.1.-), encoded by Pantoea_agglomerans_P10c__.RAST.CDS.1330 or Pantoea_agglomerans_P10c__.RAST.CDS.2913.
- ATP + heptosyl-heptosyl-kdo2-lipidA => ADP + H+ + phospho-heptosyl-heptosyl-kdo2-lipidA in the cytoplasm. LPS heptose kinase I (LPS core synthesis) (EC 2.7.1.166), no gene assigned.
- ADP-L-glycero-D-manno-heptose + phospho-heptosyl-heptosyl-kdo2-lipidA => ADP + H+ + heptosyl-phospho-heptosyl-heptosyl-kdo2-lipidA in the cytoplasm. heptosyltransferase III (LPS core synthesis) (EC 2.4.1.-), encoded by Pantoea_agglomerans_P10c__.RAST.CDS.1335.
- ATP + heptosyl-phospho-heptosyl-heptosyl-kdo2-lipidA => ADP + H+ + phospho-heptosyl-phospho-heptosyl-heptosyl-kdo2-lipidA in the cytoplasm. LPS heptose kinase II (LPS core synthesis) (EC 2.7.1.167), no gene assigned.
- CMP-3-deoxy-D-manno-octulosonate + phospho-heptosyl-phospho-heptosyl-heptosyl-kdo2-lipidA => CMP + H+ + kdo-phospho-heptosyl-phospho-heptosyl-heptosyl-kdo2-lipidA in the cytoplasm. 3-deoxy-D-manno-octulosonic acid transferase III (LPS core biosynthesis) (EC 2.4.99.12), no gene assigned.
- dTDP-L-rhamnose + kdo-phospho-heptosyl-phospho-heptosyl-heptosyl-kdo2-lipidA => dTDP + H+ + inner core oligosaccharide lipid A (E coli) in the cytoplasm. rhamnosyltransferase I (LPS core biosynthesis) (EC 2.4.1.-), no gene assigned.
- inner core oligosaccharide lipid A (E coli) + UDPglucose => glucosyl-inner core oligosaccharide lipid A + H+ + UDP in the cytoplasm. glucosyltransferase I (LPS core synthesis) (EC 2.4.1.-), encoded by Pantoea_agglomerans_P10c__.RAST.CDS.1336.
- glucosyl-inner core oligosaccharide lipid A + UDPglucose => galactosyl-glucosyl-inner core oligosaccharide lipid A + H+ + UDP in the cytoplasm. galactosyltransferase I (LPS core synthesis) (EC 2.4.1.-), encoded by Pantoea_agglomerans_P10c__.RAST.CDS.4577.
- galactosyl-glucosyl-inner core oligosaccharide lipid A + UDPglucose => glucosyl-galactosyl-glucosyl-inner core oligosaccharide lipid A + H+ + UDP in the cytoplasm. glucosyltransferase II (LPS core synthesis) (EC 2.4.1.-), no gene assigned.
- glucosyl-galactosyl-glucosyl-inner core oligosaccharide lipid A + UDPglucose => glucosyl-glucosyl-galactosyl-glucosyl-inner core oligosaccharide lipid A + H+ + UDP in the cytoplasm. glucosyltransferase III (LPS core synthesis) (EC 2.4.1.-), no gene assigned.
- ADP-L-glycero-D-manno-heptose + glucosyl-glucosyl-galactosyl-glucosyl-inner core oligosaccharide lipid A => ADP + core oligosaccharide lipid A + H+ in the cytoplasm. heptosyltransferase IV (LPS core synthesis) (EC 2.4.1.56), no gene assigned.
- CMP-3-deoxy-D-manno-octulosonate + 2,3,23-Tetrakis(beta-hydroxymyristoyl)-D-glucosaminyl-1,6-beta-D-glucosamine 1,4-bisphosphate => CMP + H+ + KDO-lipid IV(A) in the cytoplasm. 3-deoxy-D-manno-octulosonic acid transferase (EC 2.4.99.12), encoded by Pantoea_agglomerans_P10c__.RAST.CDS.1337.
- Sedoheptulose 7-phosphate <=> D-Glycero-D-manno-heptose 7-phosphate in the cytoplasm. sedoheptulose 7-phosphate isomerase (reversible) (EC 5.3.1.-), no gene assigned.
- ATP + D-Glycero-D-manno-heptose 7-phosphate => ADP + D-Glycero-D-manno-heptose 1,7-bisphosphate + H+ in the cytoplasm. D-glycero-D-manno-heptose 7-phosphate kinase (EC 2.7.1.167, 2.7.7.70), no gene assigned.
- D-Glycero-D-manno-heptose 1,7-bisphosphate + H2O => D-Glycero-D-manno-heptose 1-phosphate + phosphate in the cytoplasm. D-glycero-D-manno-heptose 1,7-bisphosphate phosphatase (EC 3.1.3.82, 3.1.3.83), encoded by Pantoea_agglomerans_P10c__.RAST.CDS.2145.
- ATP + D-Glycero-D-manno-heptose 1-phosphate + H+ => ADP-D-glycero-D-manno-heptose + Diphosphate in the cytoplasm. D-glycero-D-manno-hepose 1-phosphate adenyltransferase (EC 2.7.1.167, 2.7.7.70), no gene assigned.
- ADP-D-glycero-D-manno-heptose => ADP-L-glycero-D-manno-heptose in the cytoplasm. ADP-D-glycero-D-manno-heptose epimerase (EC 5.1.3.20), encoded by Pantoea_agglomerans_P10c__.RAST.CDS.1329.
- dTDP-4-dehydro-6-deoxy-L-mannose(2-) + H+ + NADPH <=> dTDP-L-rhamnose + NADP+ in the cytoplasm. dTDP-4-dehydrorhamnose reductase, reversible (EC 1.1.1.133), no gene assigned.
- H2O + UDP-3-O-(3-hydroxytetradecanoyl)-N-acetylglucosamine => Acetate + UDP-3-O-(3-hydroxytetradecanoyl)-D-glucosamine in the cytoplasm. UDP-3-O-acetylglucosamine deacetylase (EC 3.5.1.108), encoded by Pantoea_agglomerans_P10c__.RAST.CDS.2042.
- (R)-3-Hydroxytetradecanoyl-[acyl-carrier protein] + UDP-3-O-(3-hydroxytetradecanoyl)-D-glucosamine => acyl carrier protein + H+ + UDP-2,3-bis(3-hydroxytetradecanoyl)glucosamine in the cytoplasm. UDP-3-O-(3-hydroxymyristoyl)glucosamine acyltransferase (EC 2.3.1.191), encoded by Pantoea_agglomerans_P10c__.RAST.CDS.2125.
- 2,3-Bis(3-hydroxytetradecanoyl)-beta-D-glucosaminyl 1-phosphate + UDP-2,3-bis(3-hydroxytetradecanoyl)glucosamine => H+ + Lipid A Disaccharide + UDP in the cytoplasm. Lipid A disaccaride synthase (EC 2.4.1.182), encoded by Pantoea_agglomerans_P10c__.RAST.CDS.2128.
- ATP + Lipid A Disaccharide => ADP + H+ + 2,3,23-Tetrakis(beta-hydroxymyristoyl)-D-glucosaminyl-1,6-beta-D-glucosamine 1,4-bisphosphate in the cytoplasm. Tetraacyldisaccharide 4kinase (EC 2.7.1.130), encoded by Pantoea_agglomerans_P10c__.RAST.CDS.2716.
- H2O + UDP-2,3-bis(3-hydroxytetradecanoyl)glucosamine => 2 H+ + 2,3-Bis(3-hydroxytetradecanoyl)-beta-D-glucosaminyl 1-phosphate + UMP in the cytoplasm. UDP-sugar hydrolase (EC 3.6.1.45), encoded by Pantoea_agglomerans_P10c__.RAST.CDS.2365.

Subsystem: Lipopolysaccharide biosynthesis